UMP biosynthesis via de novo pathway in Stenotrophomonas koreensis

Class: Pyrimidine metabolism. Proteins placed by automatic annotation (unreviewed entries).

Sub-pathway: (S)-dihydroorotate from bicarbonate
Step 1 of 3: carbamoyl-phosphate synthase (glutamine-hydrolyzing) (EC 6.3.5.5); glutaminase (EC 3.5.1.2). Genes: carA (ABB25_04745, A0A0R0C4E7)
  hydrogencarbonate + L-glutamine + 2 ATP + H2O = carbamoyl phosphate + L-glutamate + 2 ADP + phosphate + 2 H(+) [RHEA:18633]
  L-glutamine + H2O = L-glutamate + NH4(+) [RHEA:15889]
Step 1 of 3: carbamoyl-phosphate synthase (glutamine-hydrolyzing) (EC 6.3.5.5); carbamoyl-phosphate synthase (ammonia) (EC 6.3.4.16). Genes: carB (ABB25_04750, A0A0R0BS61)
  hydrogencarbonate + L-glutamine + 2 ATP + H2O = carbamoyl phosphate + L-glutamate + 2 ADP + phosphate + 2 H(+) [RHEA:18633]
  hydrogencarbonate + NH4(+) + 2 ATP = carbamoyl phosphate + 2 ADP + phosphate + 2 H(+) [RHEA:18029]
Step 2 of 3: aspartate carbamoyltransferase (EC 2.1.3.2). Genes: pyrB (ABB25_09990, A0A0R0BUK9)
  carbamoyl phosphate + L-aspartate = N-carbamoyl-L-aspartate + phosphate + H(+) [RHEA:20013]

Sub-pathway: orotate from (S)-dihydroorotate (quinone route)
Step 1 of 1: dihydroorotate dehydrogenase (quinone) (EC 1.3.5.2). Genes: pyrD (ABB25_04445, A0A0R0C0B0)
  (S)-dihydroorotate + a quinone = orotate + a quinol [RHEA:30187]

Sub-pathway: UMP from orotate
Step 1 of 2: orotate phosphoribosyltransferase (EC 2.4.2.10). Genes: pyrE (ABB25_09595, A0A0R0BKV9)
  orotidine 5'-phosphate + diphosphate = orotate + 5-phospho-alpha-D-ribose 1-diphosphate [RHEA:10380]
Step 2 of 2: orotidine-5'-phosphate decarboxylase (EC 4.1.1.23). Genes: pyrF (ABB25_07125, A0A0R0BYN9)
  orotidine 5'-phosphate + H(+) = UMP + CO2 [RHEA:11596]
